EMBL GEMs Thermosulfidibacter takaii ABI70S6: Threonine and Lysine Metabolism
Organism: Thermosulfidibacter takaii ABI70S6
11 reactions and 10 genes.
The model file names no subsystems; reactions are grouped by the subsystem or pathway that their identifiers have in BiGG, VMH, KEGG or MetaCyc, so a group may be only a fragment of its pathway.

reaction | equation | compartment | EC | gene rule | PMID
Aspartate kinase | L-Aspartate + ATP <=> 4-Phospho-L-aspartate + ADP | cytosol | 2.7.2.4 | WP_068550044.1 | -
Aspartate-semialdehyde dehydrogenase | L-Aspartate 4-semialdehyde + NADP+ + Phosphate <=> 4-Phospho-L-aspartate + H+ + NADPH | cytosol | 1.2.1.11 | WP_068549708.1 | -
Homoserine dehydrogenase (NADPH) | L-Homoserine + NADP+ <=> L-Aspartate 4-semialdehyde + H+ + NADPH | cytosol | 1.1.1.3 | WP_068550702.1 | -
Dihydrodipicolinate synthase | L-Aspartate 4-semialdehyde + Pyruvate => 2,3-Dihydrodipicolinate + H+ + 2 H2O | cytosol | - | WP_068549854.1 | -
Dihydrodipicolinate reductase (NADPH) | 2,3-Dihydrodipicolinate + H+ + NADPH => NADP+ + 2,3,4,5-Tetrahydrodipicolinate | cytosol | 1.3.1.26 | WP_068549853.1 | -
Tetrahydrodipicolinate succinylase | H2O + Succinyl-CoA + 2,3,4,5-Tetrahydrodipicolinate => CoA + N-Succinyl-2-L-amino-6-oxoheptanedioate | cytosol | 2.3.1.117 | - | -
Succinyldiaminopimelate transaminase | 2-Oxoglutarate + N-Succinyl-LL-2,6-diaminoheptanedioate <=> L-Glutamate + N-Succinyl-2-L-amino-6-oxoheptanedioate | cytosol | 2.6.1.17 | WP_068549494.1 | -
Succinyl-diaminopimelate desuccinylase | H2O + N-Succinyl-LL-2,6-diaminoheptanedioate => LL-2,6-Diaminoheptanedioate + Succinate | cytosol | 3.5.1.18 | WP_068549143.1 | -
Diaminopimelate epimerase | LL-2,6-Diaminoheptanedioate <=> Meso-2,6-Diaminoheptanedioate | cytosol | 5.1.1.7 | WP_083498610.1 | -
Diaminopimelate decarboxylase | Meso-2,6-Diaminoheptanedioate + H+ => CO2 + L-Lysine | cytosol | 4.1.1.20 | WP_068549855.1 | -
Threonine synthase | H2O + O-Phospho-L-homoserine => Phosphate + L-Threonine | cytosol | 4.2.3.1 | WP_068550687.1 | -